Organism: Paeniglutamicibacter Y32M11, genome GCF_019285735.1 (Actinomycetota); 6 of 8 orthologous groups of one pathway present.

- UbiE, Ubiquinone/menaquinone biosynthesis C-methylase UbiE/MenG (COG2226): KUF55_RS05015 (WP_255557322.1, 271 aa), KUF55_RS09435 (WP_218816472.1, 290 aa), KUF55_RS10150 (WP_218816546.1, 300 aa), KUF55_RS12055 (WP_218816787.1, 270 aa), KUF55_RS12775 (WP_132358823.1, 232 aa), KUF55_RS13970 (WP_218816968.1, 233 aa), KUF55_RS14085 (WP_218816984.1, 244 aa), KUF55_RS15440 (WP_255557095.1, 195 aa)
- CypX, Cytochrome P450 (COG2124; EC 1.14.14.46): KUF55_RS03585 (WP_218818021.1, 430 aa)
  a C2-C8-saturated long-chain fatty acyl-[ACP] + 2 reduced [flavodoxin] + 3 O2 = 6-carboxyhexanoyl-[ACP] + a fatty aldehyde + 2 oxidized [flavodoxin] + 3 H2O + 3 H(+)
- BioF, 7-keto-8-aminopelargonate synthetase (COG0156; EC 2.3.1.47): KUF55_RS04345 (WP_132361804.1, 399 aa)
  6-carboxyhexanoyl-[ACP] + L-alanine + H(+) = (8S)-8-amino-7-oxononanoate + holo-[ACP] + CO2
- BioA, Adenosylmethionine-8-amino-7-oxononanoate aminotransferase (COG0161; EC 2.6.1.62): KUF55_RS13870 (WP_132359237.1, 468 aa)
  (8S)-8-amino-7-oxononanoate + S-adenosyl-L-methionine = S-adenosyl-4-methylsulfanyl-2-oxobutanoate + (7R,8S)-7,8-diammoniononanoate
- BioB, Biotin synthase (COG0502; EC 2.8.1.6): KUF55_RS15205 (WP_218817143.1, 416 aa)
  (4R,5S)-dethiobiotin + (sulfur carrier)-SH + 2 reduced [2Fe-2S]-[ferredoxin] + 2 S-adenosyl-L-methionine = (sulfur carrier)-H + biotin + 2 5'-deoxyadenosine + 2 L-methionine + 2 oxidized [2Fe-2S]-[ferredoxin]
- BirA2, Biotin-protein ligase (COG0340; EC 6.3.4.15): KUF55_RS04235 (WP_218818091.1, 323 aa)
  biotin + L-lysyl-[protein] + ATP = N(6)-biotinyl-L-lysyl-[protein] + AMP + diphosphate + H(+)
Not found in this genome: BioW (COG1424), BioD (COG0132)

Pathway or system: Biotin biosynthesis.
